RAF activation

Organism: Dictyostelium discoideum
Source: Reactome R-DDI-5673000

Inferred computationally, by protein orthology, from the curated human pathway; names of forms and residue numbers follow that pathway's proteins.

Part of: RAF/MAP kinase cascade

PMID: 11782426, 11296227, 16364920, 12068308, 11821947, 15710605, 2993863, 20141835, 21779496, 23993095, 17555829, 11950876, 12865432, 11447113, 24937142, 11296228, 9689060, 11579234

Steps (the source gives no order):

1. Raf dimer inhibitors bind RAF heterodimers
Inputs: RAF dimer inhibitors [cytosol] + p21 RAS:GTP:homo/heterodimerized RAF complex [plasma membrane]
Outputs: p21RAS:GTP:homo/heterodimerized RAF complex:RAF dimer inhibitors [plasma membrane]
Where:
  RAF dimer inhibitors = any of TAK-580, TAK-632, LY3009120
  TAK-580 = TAK-580 [Guide to Pharmacology:9977]
  TAK-632 = TAK-632 [Guide to Pharmacology:10387]
  LY3009120 = LY3009120 [Guide to Pharmacology:8943]
  p21 RAS:GTP:homo/heterodimerized RAF complex = complex of dephosphorylated "receiver" RAF/KSR1, p21 RAS:GTP:'activator' RAF:YWHAB dimer
  dephosphorylated "receiver" RAF/KSR1 = any of Homologues of p-S446,S729-BRAF, Homologues of p-S582 ARAF, Homologues of p-S621-RAF1, p-S311 KSR1:MARK3
  Homologues of p-S446,S729-BRAF = any of p-S446,S729-BRAF (arkA), p-S446,S729-BRAF (drkD), p-S446,S729-BRAF (DDB_G0278535)
  p-S446,S729-BRAF (arkA): with O-phospho-L-serine at 446, O-phospho-L-serine at 729
  p-S446,S729-BRAF (drkD): with O-phospho-L-serine at 446, O-phospho-L-serine at 729
  p-S446,S729-BRAF (DDB_G0278535): with O-phospho-L-serine at 446, O-phospho-L-serine at 729
  Homologues of p-S582 ARAF = any of p-S582 ARAF (arkA), p-S582 ARAF (drkD), p-S582 ARAF (DDB_G0278535)
  p-S582 ARAF (arkA): with O-phospho-L-serine at 582
  p-S582 ARAF (drkD): with O-phospho-L-serine at 582
  p-S582 ARAF (DDB_G0278535): with O-phospho-L-serine at 582
  Homologues of p-S621-RAF1 = any of p-S621-RAF1 (arkA), p-S621-RAF1 (drkD), p-S621-RAF1 (DDB_G0278535)
  p-S621-RAF1 (arkA): with O-phospho-L-serine at 621
  p-S621-RAF1 (drkD): with O-phospho-L-serine at 621
  p-S621-RAF1 (DDB_G0278535): with O-phospho-L-serine at 621
  p-S311 KSR1:MARK3 = complex of Homologues of MARK3, Homologues of p-S311 KSR1
  Homologues of MARK3 = any of MARK3 (mrkA), MARK3 (DDB_G0280133)
  Homologues of p-S311 KSR1 = any of p-S311 KSR1 (splA), p-S311 KSR1 (splB), p-S311 KSR1 (DDB_G0267566), p-S311 KSR1 (kinX), p-S311 KSR1 (DDB_G0291516), p-S311 KSR1 (DDB_G0291664), p-S311 KSR1 (DDB_G0290621), p-S311 KSR1 (DDB_G0290471), p-S311 KSR1 (kinY), p-S311 KSR1 (DDB_G0288147), p-S311 KSR1 (7tmk1), p-S311 KSR1 (phg2), p-S311 KSR1 (DDB_G0283397), p-S311 KSR1 (DDB_G0282963), p-S311 KSR1 (DDB_G0282895), p-S311 KSR1 (drkC), p-S311 KSR1 (DDB_G0280461), p-S311 KSR1 (roco6), p-S311 KSR1 (zak2), p-S311 KSR1 (DDB_G0272254), p-S311 KSR1 (DDB_G0272092), p-S311 KSR1 (gefX), p-S311 KSR1 (roco7), p-S311 KSR1 (DDB_G0267686), p-S311 KSR1 (roco11), p-S311 KSR1 (roco4), p-S311 KSR1 (zakA), p-S311 KSR1 (DDB_G0275165), p-S311 KSR1 (spkA-1), p-S311 KSR1 (qkgA-1)
  p-S311 KSR1 (splA): with O-phospho-L-serine at 311
  p-S311 KSR1 (splB): with O-phospho-L-serine at 311
  p-S311 KSR1 (DDB_G0267566): with O-phospho-L-serine at 311
  p-S311 KSR1 (kinX): with O-phospho-L-serine at 311
  p-S311 KSR1 (DDB_G0291516): with O-phospho-L-serine at 311
  p-S311 KSR1 (DDB_G0291664): with O-phospho-L-serine at 311
  p-S311 KSR1 (DDB_G0290621): with O-phospho-L-serine at 311
  p-S311 KSR1 (DDB_G0290471): with O-phospho-L-serine at 311
  p-S311 KSR1 (kinY): with O-phospho-L-serine at 311
  p-S311 KSR1 (DDB_G0288147): with O-phospho-L-serine at 311
  p-S311 KSR1 (7tmk1): with O-phospho-L-serine at 311
  p-S311 KSR1 (phg2): with O-phospho-L-serine at 311
  p-S311 KSR1 (DDB_G0283397): with O-phospho-L-serine at 311
  p-S311 KSR1 (DDB_G0282963): with O-phospho-L-serine at 311
  p-S311 KSR1 (DDB_G0282895): with O-phospho-L-serine at 311
  p-S311 KSR1 (drkC): with O-phospho-L-serine at 311
  p-S311 KSR1 (DDB_G0280461): with O-phospho-L-serine at 311
  p-S311 KSR1 (roco6): with O-phospho-L-serine at 311
  p-S311 KSR1 (zak2): with O-phospho-L-serine at 311
  p-S311 KSR1 (DDB_G0272254): with O-phospho-L-serine at 311
  p-S311 KSR1 (DDB_G0272092): with O-phospho-L-serine at 311
  p-S311 KSR1 (gefX): with O-phospho-L-serine at 311
  p-S311 KSR1 (roco7): with O-phospho-L-serine at 311
  p-S311 KSR1 (DDB_G0267686): with O-phospho-L-serine at 311
  p-S311 KSR1 (roco11): with O-phospho-L-serine at 311
  p-S311 KSR1 (roco4): with O-phospho-L-serine at 311
  p-S311 KSR1 (zakA): with O-phospho-L-serine at 311
  p-S311 KSR1 (DDB_G0275165): with O-phospho-L-serine at 311
  p-S311 KSR1 (spkA-1): with O-phospho-L-serine at 311
  p-S311 KSR1 (qkgA-1): with O-phospho-L-serine at 311
  p21 RAS:GTP:'activator' RAF:YWHAB dimer = complex of 'activator' RAF:YWHAB dimer, p21 RAS:GTP
  'activator' RAF:YWHAB dimer = complex of 'activator' RAFs, YWHAB dimer
  'activator' RAFs = any of Homologues of p-S446,S729-BRAF, Homologues of p-S299,S302,T452,T455,S582 ARAF, Homologues of p-S338,Y341,T491,S494,S621 RAF1, Homologues of p-S446,T599,S602,S729 BRAF, Homologues of p-S311,Y602 KSR1
  Homologues of p-S299,S302,T452,T455,S582 ARAF = any of p-S299,S302,T452,T455,S582 ARAF (arkA), p-S299,S302,T452,T455,S582 ARAF (drkD), p-S299,S302,T452,T455,S582 ARAF (DDB_G0278535)
  p-S299,S302,T452,T455,S582 ARAF (arkA): with O-phospho-L-serine at 582, O-phospho-L-serine at 299, O4'-phospho-L-tyrosine at 302, O-phospho-L-threonine at 452, O-phospho-L-threonine at 455
  p-S299,S302,T452,T455,S582 ARAF (drkD): with O-phospho-L-serine at 582, O-phospho-L-serine at 299, O4'-phospho-L-tyrosine at 302, O-phospho-L-threonine at 452, O-phospho-L-threonine at 455
  p-S299,S302,T452,T455,S582 ARAF (DDB_G0278535): with O-phospho-L-serine at 582, O-phospho-L-serine at 299, O4'-phospho-L-tyrosine at 302, O-phospho-L-threonine at 452, O-phospho-L-threonine at 455
  Homologues of p-S338,Y341,T491,S494,S621 RAF1 = any of p-S338,Y341,T491,S494,S621 RAF1 (arkA), p-S338,Y341,T491,S494,S621 RAF1 (drkD), p-S338,Y341,T491,S494,S621 RAF1 (DDB_G0278535)
  p-S338,Y341,T491,S494,S621 RAF1 (arkA): with O-phospho-L-serine at 621, O4'-phospho-L-tyrosine at 341, O-phospho-L-serine at 338, O-phospho-L-threonine at 491, O-phospho-L-serine at 494
  p-S338,Y341,T491,S494,S621 RAF1 (drkD): with O-phospho-L-serine at 621, O4'-phospho-L-tyrosine at 341, O-phospho-L-serine at 338, O-phospho-L-threonine at 491, O-phospho-L-serine at 494
  p-S338,Y341,T491,S494,S621 RAF1 (DDB_G0278535): with O-phospho-L-serine at 621, O4'-phospho-L-tyrosine at 341, O-phospho-L-serine at 338, O-phospho-L-threonine at 491, O-phospho-L-serine at 494
  Homologues of p-S446,T599,S602,S729 BRAF = any of p-S446,T599,S602,S729 BRAF (arkA), p-S446,T599,S602,S729 BRAF (drkD), p-S446,T599,S602,S729 BRAF (DDB_G0278535)
  p-S446,T599,S602,S729 BRAF (arkA): with O-phospho-L-serine at 446, O-phospho-L-serine at 729, O-phospho-L-threonine at 599, O-phospho-L-serine at 602
  p-S446,T599,S602,S729 BRAF (drkD): with O-phospho-L-serine at 446, O-phospho-L-serine at 729, O-phospho-L-threonine at 599, O-phospho-L-serine at 602
  p-S446,T599,S602,S729 BRAF (DDB_G0278535): with O-phospho-L-serine at 446, O-phospho-L-serine at 729, O-phospho-L-threonine at 599, O-phospho-L-serine at 602
  Homologues of p-S311,Y602 KSR1 = any of p-S311,Y602 KSR1 (splA), p-S311,Y602 KSR1 (splB), p-S311,Y602 KSR1 (DDB_G0267566), p-S311,Y602 KSR1 (kinX), p-S311,Y602 KSR1 (DDB_G0291516), p-S311,Y602 KSR1 (DDB_G0291664), p-S311,Y602 KSR1 (DDB_G0290621), p-S311,Y602 KSR1 (DDB_G0290471), p-S311,Y602 KSR1 (kinY), p-S311,Y602 KSR1 (DDB_G0288147), p-S311,Y602 KSR1 (7tmk1), p-S311,Y602 KSR1 (phg2), p-S311,Y602 KSR1 (DDB_G0283397), p-S311,Y602 KSR1 (DDB_G0282963), p-S311,Y602 KSR1 (DDB_G0282895), p-S311,Y602 KSR1 (drkC), p-S311,Y602 KSR1 (DDB_G0280461), p-S311,Y602 KSR1 (roco6), p-S311,Y602 KSR1 (zak2), p-S311,Y602 KSR1 (DDB_G0272254), p-S311,Y602 KSR1 (DDB_G0272092), p-S311,Y602 KSR1 (gefX), p-S311,Y602 KSR1 (roco7), p-S311,Y602 KSR1 (DDB_G0267686), p-S311,Y602 KSR1 (roco11), p-S311,Y602 KSR1 (roco4), p-S311,Y602 KSR1 (zakA), p-S311,Y602 KSR1 (DDB_G0275165), p-S311,Y602 KSR1 (spkA-1), p-S311,Y602 KSR1 (qkgA-1)
  p-S311,Y602 KSR1 (splA): with O-phospho-L-serine at 311, O4'-phospho-L-tyrosine at 602
  p-S311,Y602 KSR1 (splB): with O-phospho-L-serine at 311, O4'-phospho-L-tyrosine at 602
  p-S311,Y602 KSR1 (DDB_G0267566): with O-phospho-L-serine at 311, O4'-phospho-L-tyrosine at 602
  p-S311,Y602 KSR1 (kinX): with O-phospho-L-serine at 311, O4'-phospho-L-tyrosine at 602
  p-S311,Y602 KSR1 (DDB_G0291516): with O-phospho-L-serine at 311, O4'-phospho-L-tyrosine at 602
  p-S311,Y602 KSR1 (DDB_G0291664): with O-phospho-L-serine at 311, O4'-phospho-L-tyrosine at 602
  p-S311,Y602 KSR1 (DDB_G0290621): with O-phospho-L-serine at 311, O4'-phospho-L-tyrosine at 602
  p-S311,Y602 KSR1 (DDB_G0290471): with O-phospho-L-serine at 311, O4'-phospho-L-tyrosine at 602
  p-S311,Y602 KSR1 (kinY): with O-phospho-L-serine at 311, O4'-phospho-L-tyrosine at 602
  p-S311,Y602 KSR1 (DDB_G0288147): with O-phospho-L-serine at 311, O4'-phospho-L-tyrosine at 602
  p-S311,Y602 KSR1 (7tmk1): with O-phospho-L-serine at 311, O4'-phospho-L-tyrosine at 602
  p-S311,Y602 KSR1 (phg2): with O-phospho-L-serine at 311, O4'-phospho-L-tyrosine at 602
  p-S311,Y602 KSR1 (DDB_G0283397): with O-phospho-L-serine at 311, O4'-phospho-L-tyrosine at 602
  p-S311,Y602 KSR1 (DDB_G0282963): with O-phospho-L-serine at 311, O4'-phospho-L-tyrosine at 602
  p-S311,Y602 KSR1 (DDB_G0282895): with O-phospho-L-serine at 311, O4'-phospho-L-tyrosine at 602
  p-S311,Y602 KSR1 (drkC): with O-phospho-L-serine at 311, O4'-phospho-L-tyrosine at 602
  p-S311,Y602 KSR1 (DDB_G0280461): with O-phospho-L-serine at 311, O4'-phospho-L-tyrosine at 602
  p-S311,Y602 KSR1 (roco6): with O-phospho-L-serine at 311, O4'-phospho-L-tyrosine at 602
  p-S311,Y602 KSR1 (zak2): with O-phospho-L-serine at 311, O4'-phospho-L-tyrosine at 602
  p-S311,Y602 KSR1 (DDB_G0272254): with O-phospho-L-serine at 311, O4'-phospho-L-tyrosine at 602
  p-S311,Y602 KSR1 (DDB_G0272092): with O-phospho-L-serine at 311, O4'-phospho-L-tyrosine at 602
  p-S311,Y602 KSR1 (gefX): with O-phospho-L-serine at 311, O4'-phospho-L-tyrosine at 602
  p-S311,Y602 KSR1 (roco7): with O-phospho-L-serine at 311, O4'-phospho-L-tyrosine at 602
  p-S311,Y602 KSR1 (DDB_G0267686): with O-phospho-L-serine at 311, O4'-phospho-L-tyrosine at 602
  p-S311,Y602 KSR1 (roco11): with O-phospho-L-serine at 311, O4'-phospho-L-tyrosine at 602
  p-S311,Y602 KSR1 (roco4): with O-phospho-L-serine at 311, O4'-phospho-L-tyrosine at 602
  p-S311,Y602 KSR1 (zakA): with O-phospho-L-serine at 311, O4'-phospho-L-tyrosine at 602
  p-S311,Y602 KSR1 (DDB_G0275165): with O-phospho-L-serine at 311, O4'-phospho-L-tyrosine at 602
  p-S311,Y602 KSR1 (spkA-1): with O-phospho-L-serine at 311, O4'-phospho-L-tyrosine at 602
  p-S311,Y602 KSR1 (qkgA-1): with O-phospho-L-serine at 311, O4'-phospho-L-tyrosine at 602
  YWHAB dimer = complex of 2 Ghost homologue of YWHAB
  p21 RAS:GTP = complex of mature p21 RAS, GTP
  mature p21 RAS = any of Homologues of S-Farn-Me-PalmS KRAS4A, Homologues of S-Farn-Me PalmS NRAS, Homologues of S-Farn-Me-2xPalmS HRAS, Homologues of S-Farn-Me KRAS4B
  Homologues of S-Farn-Me-PalmS KRAS4A = any of S-Farn-Me-PalmS KRAS4A (rasD), S-Farn-Me-PalmS KRAS4A (rasG), S-Farn-Me-PalmS KRAS4A (rasB), S-Farn-Me-PalmS KRAS4A (rasC), S-Farn-Me-PalmS KRAS4A (rasS), S-Farn-Me-PalmS KRAS4A (DDB_G0293786), S-Farn-Me-PalmS KRAS4A (rsmA), S-Farn-Me-PalmS KRAS4A (rsmB), S-Farn-Me-PalmS KRAS4A (DDB_G0280437), S-Farn-Me-PalmS KRAS4A (rasZ), S-Farn-Me-PalmS KRAS4A (rasU), S-Farn-Me-PalmS KRAS4A (rasY), S-Farn-Me-PalmS KRAS4A (rasX), S-Farn-Me-PalmS KRAS4A (rasV), S-Farn-Me-PalmS KRAS4A (rasW)
  S-Farn-Me-PalmS KRAS4A (rasD): with S-farnesyl-L-cysteine methyl ester at 186, S-palmitoyl-L-cysteine at 180
  S-Farn-Me-PalmS KRAS4A (rasG): with S-farnesyl-L-cysteine methyl ester at 186, S-palmitoyl-L-cysteine at 180
  S-Farn-Me-PalmS KRAS4A (rasB): with S-farnesyl-L-cysteine methyl ester at 186, S-palmitoyl-L-cysteine at 180
  S-Farn-Me-PalmS KRAS4A (rasC): with S-farnesyl-L-cysteine methyl ester at 186, S-palmitoyl-L-cysteine at 180
  S-Farn-Me-PalmS KRAS4A (rasS): with S-farnesyl-L-cysteine methyl ester at 186, S-palmitoyl-L-cysteine at 180
  S-Farn-Me-PalmS KRAS4A (DDB_G0293786): with S-farnesyl-L-cysteine methyl ester at 186, S-palmitoyl-L-cysteine at 180
  S-Farn-Me-PalmS KRAS4A (rsmA): with S-farnesyl-L-cysteine methyl ester at 186, S-palmitoyl-L-cysteine at 180
  S-Farn-Me-PalmS KRAS4A (rsmB): with S-farnesyl-L-cysteine methyl ester at 186, S-palmitoyl-L-cysteine at 180
  S-Farn-Me-PalmS KRAS4A (DDB_G0280437): with S-farnesyl-L-cysteine methyl ester at 186, S-palmitoyl-L-cysteine at 180
  S-Farn-Me-PalmS KRAS4A (rasZ): with S-farnesyl-L-cysteine methyl ester at 186, S-palmitoyl-L-cysteine at 180
  S-Farn-Me-PalmS KRAS4A (rasU): with S-farnesyl-L-cysteine methyl ester at 186, S-palmitoyl-L-cysteine at 180
  S-Farn-Me-PalmS KRAS4A (rasY): with S-farnesyl-L-cysteine methyl ester at 186, S-palmitoyl-L-cysteine at 180
  S-Farn-Me-PalmS KRAS4A (rasX): with S-farnesyl-L-cysteine methyl ester at 186, S-palmitoyl-L-cysteine at 180
  S-Farn-Me-PalmS KRAS4A (rasV): with S-farnesyl-L-cysteine methyl ester at 186, S-palmitoyl-L-cysteine at 180
  S-Farn-Me-PalmS KRAS4A (rasW): with S-farnesyl-L-cysteine methyl ester at 186, S-palmitoyl-L-cysteine at 180
  Homologues of S-Farn-Me PalmS NRAS = any of S-Farn-Me PalmS NRAS (rasD), S-Farn-Me PalmS NRAS (rasG), S-Farn-Me PalmS NRAS (rasB), S-Farn-Me PalmS NRAS (rasC), S-Farn-Me PalmS NRAS (rasS), S-Farn-Me PalmS NRAS (DDB_G0293786), S-Farn-Me PalmS NRAS (rsmA), S-Farn-Me PalmS NRAS (rsmB), S-Farn-Me PalmS NRAS (DDB_G0280437), S-Farn-Me PalmS NRAS (rasZ), S-Farn-Me PalmS NRAS (rasU), S-Farn-Me PalmS NRAS (rasY), S-Farn-Me PalmS NRAS (rasX), S-Farn-Me PalmS NRAS (rasV), S-Farn-Me PalmS NRAS (rasW)
  S-Farn-Me PalmS NRAS (rasD): with S-farnesyl-L-cysteine methyl ester at 186, S-palmitoyl-L-cysteine at 181
  S-Farn-Me PalmS NRAS (rasG): with S-farnesyl-L-cysteine methyl ester at 186, S-palmitoyl-L-cysteine at 181
  S-Farn-Me PalmS NRAS (rasB): with S-farnesyl-L-cysteine methyl ester at 186, S-palmitoyl-L-cysteine at 181
  S-Farn-Me PalmS NRAS (rasC): with S-farnesyl-L-cysteine methyl ester at 186, S-palmitoyl-L-cysteine at 181
  S-Farn-Me PalmS NRAS (rasS): with S-farnesyl-L-cysteine methyl ester at 186, S-palmitoyl-L-cysteine at 181
  S-Farn-Me PalmS NRAS (DDB_G0293786): with S-farnesyl-L-cysteine methyl ester at 186, S-palmitoyl-L-cysteine at 181
  S-Farn-Me PalmS NRAS (rsmA): with S-farnesyl-L-cysteine methyl ester at 186, S-palmitoyl-L-cysteine at 181
  S-Farn-Me PalmS NRAS (rsmB): with S-farnesyl-L-cysteine methyl ester at 186, S-palmitoyl-L-cysteine at 181
  S-Farn-Me PalmS NRAS (DDB_G0280437): with S-farnesyl-L-cysteine methyl ester at 186, S-palmitoyl-L-cysteine at 181
  S-Farn-Me PalmS NRAS (rasZ): with S-farnesyl-L-cysteine methyl ester at 186, S-palmitoyl-L-cysteine at 181
  S-Farn-Me PalmS NRAS (rasU): with S-farnesyl-L-cysteine methyl ester at 186, S-palmitoyl-L-cysteine at 181
  S-Farn-Me PalmS NRAS (rasY): with S-farnesyl-L-cysteine methyl ester at 186, S-palmitoyl-L-cysteine at 181
  S-Farn-Me PalmS NRAS (rasX): with S-farnesyl-L-cysteine methyl ester at 186, S-palmitoyl-L-cysteine at 181
  S-Farn-Me PalmS NRAS (rasV): with S-farnesyl-L-cysteine methyl ester at 186, S-palmitoyl-L-cysteine at 181
  S-Farn-Me PalmS NRAS (rasW): with S-farnesyl-L-cysteine methyl ester at 186, S-palmitoyl-L-cysteine at 181
  Homologues of S-Farn-Me-2xPalmS HRAS = any of S-Farn-Me-2xPalmS HRAS (rasD), S-Farn-Me-2xPalmS HRAS (rasG)
  S-Farn-Me-2xPalmS HRAS (rasD): with S-farnesyl-L-cysteine methyl ester at 186, S-palmitoyl-L-cysteine at 181, S-palmitoyl-L-cysteine at 184
  S-Farn-Me-2xPalmS HRAS (rasG): with S-farnesyl-L-cysteine methyl ester at 186, S-palmitoyl-L-cysteine at 181, S-palmitoyl-L-cysteine at 184
  Homologues of S-Farn-Me KRAS4B = any of S-Farn-Me KRAS4B (rasD), S-Farn-Me KRAS4B (rasG), S-Farn-Me KRAS4B (rasB), S-Farn-Me KRAS4B (rasC), S-Farn-Me KRAS4B (rasS), S-Farn-Me KRAS4B (DDB_G0293786), S-Farn-Me KRAS4B (rsmA), S-Farn-Me KRAS4B (rsmB), S-Farn-Me KRAS4B (DDB_G0280437), S-Farn-Me KRAS4B (rasZ), S-Farn-Me KRAS4B (rasU), S-Farn-Me KRAS4B (rasY), S-Farn-Me KRAS4B (rasX), S-Farn-Me KRAS4B (rasV), S-Farn-Me KRAS4B (rasW)
  S-Farn-Me KRAS4B (rasD): with S-farnesyl-L-cysteine methyl ester at 185
  S-Farn-Me KRAS4B (rasG): with S-farnesyl-L-cysteine methyl ester at 185
  S-Farn-Me KRAS4B (rasB): with S-farnesyl-L-cysteine methyl ester at 185
  S-Farn-Me KRAS4B (rasC): with S-farnesyl-L-cysteine methyl ester at 185
  S-Farn-Me KRAS4B (rasS): with S-farnesyl-L-cysteine methyl ester at 185
  S-Farn-Me KRAS4B (DDB_G0293786): with S-farnesyl-L-cysteine methyl ester at 185
  S-Farn-Me KRAS4B (rsmA): with S-farnesyl-L-cysteine methyl ester at 185
  S-Farn-Me KRAS4B (rsmB): with S-farnesyl-L-cysteine methyl ester at 185
  S-Farn-Me KRAS4B (DDB_G0280437): with S-farnesyl-L-cysteine methyl ester at 185
  S-Farn-Me KRAS4B (rasZ): with S-farnesyl-L-cysteine methyl ester at 185
  S-Farn-Me KRAS4B (rasU): with S-farnesyl-L-cysteine methyl ester at 185
  S-Farn-Me KRAS4B (rasY): with S-farnesyl-L-cysteine methyl ester at 185
  S-Farn-Me KRAS4B (rasX): with S-farnesyl-L-cysteine methyl ester at 185
  S-Farn-Me KRAS4B (rasV): with S-farnesyl-L-cysteine methyl ester at 185
  S-Farn-Me KRAS4B (rasW): with S-farnesyl-L-cysteine methyl ester at 185
  p21RAS:GTP:homo/heterodimerized RAF complex:RAF dimer inhibitors = complex of RAF dimer inhibitors, p21 RAS:GTP:homo/heterodimerized RAF complex
PMID: 29461827, 25965804, 28984291, 24121489, 28082416, 27999210, 23906342, 26343583

2. MARK3 phosphorylates KSR1
Inputs: KSR1:MARK3 + 2 ATP
Outputs: p-S311,S406 KSR1:MARK3 + 2 ADP
Compartment: cytosol
Catalysed by: KSR1:MARK3, protein serine/threonine kinase activity (EC 2.7.11.-)
Where:
  KSR1:MARK3 = complex of Homologues of MARK3, Homologues of KSR1
  Homologues of KSR1 = any of KSR1 (splA), KSR1 (splB), KSR1 (DDB_G0267566), KSR1 (kinX), KSR1 (DDB_G0291516), KSR1 (DDB_G0291664), KSR1 (DDB_G0290621), KSR1 (DDB_G0290471), KSR1 (kinY), KSR1 (DDB_G0288147), KSR1 (7tmk1), KSR1 (phg2), KSR1 (DDB_G0283397), KSR1 (DDB_G0282963), KSR1 (DDB_G0282895), KSR1 (drkC), KSR1 (DDB_G0280461), KSR1 (roco6), KSR1 (zak2), KSR1 (DDB_G0272254), KSR1 (DDB_G0272092), KSR1 (gefX), KSR1 (roco7), KSR1 (DDB_G0267686), KSR1 (roco11), KSR1 (roco4), KSR1 (zakA), KSR1 (DDB_G0275165), KSR1 (spkA-1), KSR1 (qkgA-1)
  p-S311,S406 KSR1:MARK3 = complex of Homologues of MARK3, Homologues of p-S311,S406 KSR1
  Homologues of p-S311,S406 KSR1 = any of p-S311,S406 KSR1 (splA), p-S311,S406 KSR1 (splB), p-S311,S406 KSR1 (DDB_G0267566), p-S311,S406 KSR1 (kinX), p-S311,S406 KSR1 (DDB_G0291516), p-S311,S406 KSR1 (DDB_G0291664), p-S311,S406 KSR1 (DDB_G0290621), p-S311,S406 KSR1 (DDB_G0290471), p-S311,S406 KSR1 (kinY), p-S311,S406 KSR1 (DDB_G0288147), p-S311,S406 KSR1 (7tmk1), p-S311,S406 KSR1 (phg2), p-S311,S406 KSR1 (DDB_G0283397), p-S311,S406 KSR1 (DDB_G0282963), p-S311,S406 KSR1 (DDB_G0282895), p-S311,S406 KSR1 (drkC), p-S311,S406 KSR1 (DDB_G0280461), p-S311,S406 KSR1 (roco6), p-S311,S406 KSR1 (zak2), p-S311,S406 KSR1 (DDB_G0272254), p-S311,S406 KSR1 (DDB_G0272092), p-S311,S406 KSR1 (gefX), p-S311,S406 KSR1 (roco7), p-S311,S406 KSR1 (DDB_G0267686), p-S311,S406 KSR1 (roco11), p-S311,S406 KSR1 (roco4), p-S311,S406 KSR1 (zakA), p-S311,S406 KSR1 (DDB_G0275165), p-S311,S406 KSR1 (spkA-1), p-S311,S406 KSR1 (qkgA-1)
  p-S311,S406 KSR1 (splA): with O-phospho-L-serine at 311, O-phospho-L-serine at 406
  p-S311,S406 KSR1 (splB): with O-phospho-L-serine at 311, O-phospho-L-serine at 406
  p-S311,S406 KSR1 (DDB_G0267566): with O-phospho-L-serine at 311, O-phospho-L-serine at 406
  p-S311,S406 KSR1 (kinX): with O-phospho-L-serine at 311, O-phospho-L-serine at 406
  p-S311,S406 KSR1 (DDB_G0291516): with O-phospho-L-serine at 311, O-phospho-L-serine at 406
  p-S311,S406 KSR1 (DDB_G0291664): with O-phospho-L-serine at 311, O-phospho-L-serine at 406
  p-S311,S406 KSR1 (DDB_G0290621): with O-phospho-L-serine at 311, O-phospho-L-serine at 406
  p-S311,S406 KSR1 (DDB_G0290471): with O-phospho-L-serine at 311, O-phospho-L-serine at 406
  p-S311,S406 KSR1 (kinY): with O-phospho-L-serine at 311, O-phospho-L-serine at 406
  p-S311,S406 KSR1 (DDB_G0288147): with O-phospho-L-serine at 311, O-phospho-L-serine at 406
  p-S311,S406 KSR1 (7tmk1): with O-phospho-L-serine at 311, O-phospho-L-serine at 406
  p-S311,S406 KSR1 (phg2): with O-phospho-L-serine at 311, O-phospho-L-serine at 406
  p-S311,S406 KSR1 (DDB_G0283397): with O-phospho-L-serine at 311, O-phospho-L-serine at 406
  p-S311,S406 KSR1 (DDB_G0282963): with O-phospho-L-serine at 311, O-phospho-L-serine at 406
  p-S311,S406 KSR1 (DDB_G0282895): with O-phospho-L-serine at 311, O-phospho-L-serine at 406
  p-S311,S406 KSR1 (drkC): with O-phospho-L-serine at 311, O-phospho-L-serine at 406
  p-S311,S406 KSR1 (DDB_G0280461): with O-phospho-L-serine at 311, O-phospho-L-serine at 406
  p-S311,S406 KSR1 (roco6): with O-phospho-L-serine at 311, O-phospho-L-serine at 406
  p-S311,S406 KSR1 (zak2): with O-phospho-L-serine at 311, O-phospho-L-serine at 406
  p-S311,S406 KSR1 (DDB_G0272254): with O-phospho-L-serine at 311, O-phospho-L-serine at 406
  p-S311,S406 KSR1 (DDB_G0272092): with O-phospho-L-serine at 311, O-phospho-L-serine at 406
  p-S311,S406 KSR1 (gefX): with O-phospho-L-serine at 311, O-phospho-L-serine at 406
  p-S311,S406 KSR1 (roco7): with O-phospho-L-serine at 311, O-phospho-L-serine at 406
  p-S311,S406 KSR1 (DDB_G0267686): with O-phospho-L-serine at 311, O-phospho-L-serine at 406
  p-S311,S406 KSR1 (roco11): with O-phospho-L-serine at 311, O-phospho-L-serine at 406
  p-S311,S406 KSR1 (roco4): with O-phospho-L-serine at 311, O-phospho-L-serine at 406
  p-S311,S406 KSR1 (zakA): with O-phospho-L-serine at 311, O-phospho-L-serine at 406
  p-S311,S406 KSR1 (DDB_G0275165): with O-phospho-L-serine at 311, O-phospho-L-serine at 406
  p-S311,S406 KSR1 (spkA-1): with O-phospho-L-serine at 311, O-phospho-L-serine at 406
  p-S311,S406 KSR1 (qkgA-1): with O-phospho-L-serine at 311, O-phospho-L-serine at 406
PMID: 23863182, 21441104, 8521512, 21441910, 19727074, 19541618, 11741534, 8521513, 8946910, 23993095, 8521514

Members (50): 7tmk1, DDB_G0267566, DDB_G0267686, DDB_G0272092, DDB_G0272254, DDB_G0275165, DDB_G0278535, DDB_G0280133, DDB_G0280437, DDB_G0280461, DDB_G0282895, DDB_G0282963, DDB_G0283397, DDB_G0288147, DDB_G0290471, DDB_G0290621, DDB_G0291516, DDB_G0291664, DDB_G0293786, arkA, drkC, drkD, gefX, kinX, kinY, mrkA, phg2, qkgA-1, rasB, rasC, rasD, rasG, rasS, rasU, rasV, rasW, rasX, rasY, rasZ, roco11, roco4, roco6, roco7, rsmA, rsmB, spkA-1, splA, splB, zak2, zakA